# Cellular respiration > tricarboxylic acid cycle

Organism: Oryza sativa Japonica Group
Source: MapMan bin assignment (MapMan store resource 541)

Cellular respiration > tricarboxylic acid cycle > citrate synthase (CSY4/5) (2):
LOC4350660 LOC4328598

Cellular respiration > tricarboxylic acid cycle > aconitase (ACO) (3):
LOC4331547 LOC4340833 LOC9270306

Cellular respiration > tricarboxylic acid cycle > isocitrate dehydrogenase heterodimer (3):
LOC4324442, LOC4329858, LOC4336169

Cellular respiration > tricarboxylic acid cycle > 2-oxoglutarate dehydrogenase complex (6):
LOC4344403, LOC4335689, LOC4335673, LOC9266803, LOC4337881, LOC4326980

Cellular respiration > tricarboxylic acid cycle > succinyl-CoA ligase heterodimer (2):
LOC4330016, LOC4343710

Cellular respiration > tricarboxylic acid cycle > succinate dehydrogenase complex (13):
LOC112939252, LOC4326521, LOC4328125, LOC4335816, LOC4338591, LOC4340186, LOC4342350, LOC4343404, LOC4344494, LOC4344541, LOC4346890, LOC4346939, LOC4350629

Cellular respiration > tricarboxylic acid cycle > fumarase (1):
- LOC4332774 (fumarate hydratase 1, mitochondrial)

Cellular respiration > tricarboxylic acid cycle > mitochondrial NAD-dependent malate dehydrogenase (2):
LOC4339682 LOC4326249

Cellular respiration > tricarboxylic acid cycle > mitochondrial NAD-dependent malic enzyme (2):
LOC4343294, LOC4349051

Identifier: 2.3
Parent bin: Cellular respiration
Child terms with annotated genes: Cellular respiration > tricarboxylic acid cycle > citrate synthase (CSY4/5) (2); Cellular respiration > tricarboxylic acid cycle > aconitase (ACO) (3); Cellular respiration > tricarboxylic acid cycle > isocitrate dehydrogenase heterodimer (3); Cellular respiration > tricarboxylic acid cycle > 2-oxoglutarate dehydrogenase complex (6); Cellular respiration > tricarboxylic acid cycle > succinyl-CoA ligase heterodimer (2); Cellular respiration > tricarboxylic acid cycle > succinate dehydrogenase complex (13); Cellular respiration > tricarboxylic acid cycle > fumarase (1); Cellular respiration > tricarboxylic acid cycle > mitochondrial NAD-dependent malate dehydrogenase (2); Cellular respiration > tricarboxylic acid cycle > mitochondrial NAD-dependent malic enzyme (2)
